Protein biosynthesis > ribosome biogenesis > large ribosomal subunit (LSU) > LSU proteome > component eL18
Arabidopsis thaliana, MapMan bin assignment (MapMan store resource 532)

Identifier: 17.1.2.1.19
Parent bin: Protein biosynthesis > ribosome biogenesis > large ribosomal subunit (LSU) > LSU proteome

Genes assigned to this bin (3):
- AT2G47570 (60S ribosomal protein L18)
- AT5G27850 (Ribosomal protein L18e/L15 superfamily protein)
- RPL18 (ribosomal protein L18)
